N(7)-methylguanine-tRNA biosynthesis in Paenibacillus xylanivorans

Class: tRNA modification. Proteins placed by automatic annotation (unreviewed entries).

Member: tRNA (guanine(46)-N(7))-methyltransferase (EC 2.1.1.33). Genes: trmB (AMS66_08660, A0A0N0C595)
  guanosine(46) in tRNA + S-adenosyl-L-methionine = N(7)-methylguanosine(46) in tRNA + S-adenosyl-L-homocysteine [RHEA:42708]
